L-tryptophan biosynthesis in Streptomyces nymphaeiformis

Class: Amino-acid biosynthesis. Proteins placed by automatic annotation (unreviewed entries).

Sub-pathway: L-tryptophan from chorismate
Step 1 of 5: anthranilate synthase (EC 4.1.3.27). Genes: trpE (GGE06_000949, A0A7W7TVF2)
  chorismate + L-glutamine = anthranilate + pyruvate + L-glutamate + H(+) [RHEA:21732]
Step 2 of 5: anthranilate phosphoribosyltransferase (EC 2.4.2.18). Genes: trpD (GGE06_000837, A0A7W7TV74)
  N-(5-phospho-beta-D-ribosyl)anthranilate + diphosphate = 5-phospho-alpha-D-ribose 1-diphosphate + anthranilate [RHEA:11768]
Step 3 of 5: phosphoribosylanthranilate isomerase (EC 5.3.1.24). Genes: trpF (GGE06_007478, A0A7W7XFK0)
  N-(5-phospho-beta-D-ribosyl)anthranilate = 1-(2-carboxyphenylamino)-1-deoxy-D-ribulose 5-phosphate [RHEA:21540]
Step 3 of 5: phosphoribosylanthranilate isomerase (EC 5.3.1.24); 1-(5-phosphoribosyl)-5-[(5-phosphoribosylamino)methylideneamino]imidazole-4-carboxamide isomerase (EC 5.3.1.16). Genes: priA (GGE06_000942, A0A7W7TVD2)
  N-(5-phospho-beta-D-ribosyl)anthranilate = 1-(2-carboxyphenylamino)-1-deoxy-D-ribulose 5-phosphate [RHEA:21540]
  1-(5-phospho-beta-D-ribosyl)-5-[(5-phospho-beta-D-ribosylamino)methylideneamino]imidazole-4-carboxamide = 5-[(5-phospho-1-deoxy-D-ribulos-1-ylimino)methylamino]-1-(5-phospho-beta-D-ribosyl)imidazole-4-carboxamide [RHEA:15469]
Step 4 of 5: indole-3-glycerol-phosphate synthase (EC 4.1.1.48). Genes: trpC (GGE06_000953, A0A7W7TVD6)
  1-(2-carboxyphenylamino)-1-deoxy-D-ribulose 5-phosphate + H(+) = (1S,2R)-1-C-(indol-3-yl)glycerol 3-phosphate + CO2 + H2O [RHEA:23476]
Step 5 of 5: tryptophan synthase (EC 4.2.1.20). Genes: trpA (GGE06_000956, A0A7W7TVN8), trpB (GGE06_000955, A0A7W7TWZ2)
  (1S,2R)-1-C-(indol-3-yl)glycerol 3-phosphate + L-serine = D-glyceraldehyde 3-phosphate + L-tryptophan + H2O [RHEA:10532]
